Organism: Zea mays
Source: MapMan bin assignment (MapMan store resource 537)

Genes assigned to this bin (3):
- Zm00001d034688
- Zm00001d009195
- Zm00001d023940

MapMan bin: Cellular respiration > oxidative phosphorylation > cytochrome c oxidase complex > accessory assembly components > component COX14
Identifier: 2.4.5.3.2
Parent bin: Cellular respiration > oxidative phosphorylation > cytochrome c oxidase complex > accessory assembly components
